Organism: Shewanella amazonensis SB2B. Proteins placed by automatic annotation (unreviewed entries).

Sub-pathway: L-histidine from 5-phospho-alpha-D-ribose 1-diphosphate
Step 1 of 9: ATP phosphoribosyltransferase (EC 2.4.2.17). Genes: hisG (Sama_1941, A1S6Z0)
  1-(5-phospho-beta-D-ribosyl)-ATP + diphosphate = 5-phospho-alpha-D-ribose 1-diphosphate + ATP [RHEA:18473]
Step 3 of 9: phosphoribosyl-AMP cyclohydrolase (EC 3.5.4.19); phosphoribosyl-ATP diphosphatase (EC 3.6.1.31). Genes: hisI (Sama_1948, A1S6Z7)
  1-(5-phospho-beta-D-ribosyl)-5'-AMP + H2O = 1-(5-phospho-beta-D-ribosyl)-5-[(5-phospho-beta-D-ribosylamino)methylideneamino]imidazole-4-carboxamide [RHEA:20049]
  1-(5-phospho-beta-D-ribosyl)-ATP + H2O = 1-(5-phospho-beta-D-ribosyl)-5'-AMP + diphosphate + H(+) [RHEA:22828]
Step 5 of 9: imidazole glycerol-phosphate synthase (EC 4.3.2.10); glutaminase (EC 3.5.1.2). Genes: hisH (Sama_1945, A1S6Z4)
  5-[(5-phospho-1-deoxy-D-ribulos-1-ylimino)methylamino]-1-(5-phospho-beta-D-ribosyl)imidazole-4-carboxamide + L-glutamine = D-erythro-1-(imidazol-4-yl)glycerol 3-phosphate + 5-amino-1-(5-phospho-beta-D-ribosyl)imidazole-4-carboxamide + L-glutamate + H(+) [RHEA:24793]
  L-glutamine + H2O = L-glutamate + NH4(+) [RHEA:15889]
Step 6 of 9: imidazoleglycerol-phosphate dehydratase (EC 4.2.1.19); histidinol-phosphatase (EC 3.1.3.15). Genes: hisB (Sama_1944, A1S6Z3)
  D-erythro-1-(imidazol-4-yl)glycerol 3-phosphate = 3-(imidazol-4-yl)-2-oxopropyl phosphate + H2O [RHEA:11040]
  L-histidinol phosphate + H2O = L-histidinol + phosphate [RHEA:14465]
Step 9 of 9: histidinol dehydrogenase (EC 1.1.1.23). Genes: hisD (Sama_1942, A1S6Z1)
  L-histidinol + 2 NAD(+) + H2O = L-histidine + 2 NADH + 3 H(+) [RHEA:20641]

Pathway: L-histidine biosynthesis (amino-acid biosynthesis) in Shewanella amazonensis SB2B.
